Organism: Diversispora epigaea. Proteins placed by automatic annotation (unreviewed entries).

Sub-pathway: L-glutamate from L-proline
Step 2 of 2: L-glutamate gamma-semialdehyde dehydrogenase (EC 1.2.1.88). Genes: Glove_186g136 (A0A397IV77), Glove_121g87 (A0A397IZ68)
  L-glutamate 5-semialdehyde + NAD(+) + H2O = L-glutamate + NADH + 2 H(+) [RHEA:30235]

Pathway: L-proline degradation into L-glutamate (amino-acid degradation) in Diversispora epigaea.
